L-proline biosynthesis in Pedobacter cryoconitis

Class: Amino-acid biosynthesis. Proteins placed by automatic annotation (unreviewed entries).

Sub-pathway: L-glutamate 5-semialdehyde from L-glutamate
Step 1 of 2: glutamate 5-kinase (EC 2.7.2.11). Genes: proB (AY601_1408, A0A127VAK2)
  L-glutamate + ATP = L-glutamyl 5-phosphate + ADP [RHEA:14877]
Step 2 of 2: glutamate-5-semialdehyde dehydrogenase (EC 1.2.1.41). Genes: proA (AY601_1409, A0A127VAE1)
  L-glutamate 5-semialdehyde + phosphate + NADP(+) = L-glutamyl 5-phosphate + NADPH + H(+) [RHEA:19541]

Sub-pathway: L-proline from L-glutamate 5-semialdehyde
Step 1 of 1: pyrroline-5-carboxylate reductase (EC 1.5.1.2). Genes: proC (AY601_4311, A0A127VIR5)
  L-proline + NADP(+) = (S)-1-pyrroline-5-carboxylate + NADPH + 2 H(+) [RHEA:14109]
  L-proline + NAD(+) = (S)-1-pyrroline-5-carboxylate + NADH + 2 H(+) [RHEA:14105]
